One subsystem of 16bestgem Pythium ultimum, a genome-scale metabolic model of Globisporangium ultimum: 3 reactions and 38 genes.

1. N-acylsphingosine amidohydrolase
   a sphingosine ceramide + H2O => sphingosine + a fatty acid  (cytosol)
   Genes: (PYU1_T010866) or (PYU1_T009166 and PYU1_T004936 and PYU1_T004935 and PYU1_T009169 and PYU1_T009162 and PYU1_T015217) or (PYU1_T003973)

2. rxn01411
   sphingosine + ATP => H+ + sphingosine 1-phosphate + ADP  (cytosol)
   Genes: (PYU1_T008299 and PYU1_T008305 and PYU1_T008304) or (PYU1_T008300) or (PYU1_T008305 and PYU1_T008304) or (PYU1_T008299)

3. Palmitate:CoA ligase (AMP-forming)
   palmitate + CoA + ATP => palmitoyl-CoA + diphosphate + AMP  (cytosol)
   Genes: (PYU1_T013087) or (PYU1_T008626) or (PYU1_T008755) or (PYU1_T000067 and PYU1_T003221) or (PYU1_T008123) or (PYU1_T005908) or (PYU1_T014497) or (PYU1_T003221) or (PYU1_T010975) or (PYU1_T000067) or (PYU1_T014494 and PYU1_T014500 and PYU1_T014491 and PYU1_T014493) or (PYU1_T014494 and PYU1_T014493 and PYU1_T014497 and PYU1_T014500 and PYU1_T014491) or (PYU1_T009179) or (PYU1_T005908 and PYU1_T000067 and PYU1_T003221) or (PYU1_T006149 and PYU1_T014336 and PYU1_T005935 and PYU1_T006147 and PYU1_T013067 and PYU1_T006145 and PYU1_T006150 and PYU1_T006148) or (PYU1_T009084) or (PYU1_T009060) or (PYU1_T006185) or (PYU1_T006184)

Subsystem: sphingosine and sphingosine-1-phosphate metabolism